Enzyme classification > EC_4 lyases
Elaeis guineensis, MapMan bin assignment (PLAZA 5.0)

Identifier: 50.4
Parent bin: Enzyme classification
Child terms with annotated genes: Enzyme classification > EC_4 lyases > EC_4.1 carbon-carbon lyase (5); Enzyme classification > EC_4 lyases > EC_4.2 carbon-oxygen lyase (21); Enzyme classification > EC_4 lyases > EC_4.3 carbon-nitrogen lyase (6); Enzyme classification > EC_4 lyases > EC_4.4 carbon-sulfur lyase (2); Enzyme classification > EC_4 lyases > EC_4.6 phosphorus-oxygen lyase (1)

Enzyme classification > EC_4 lyases > EC_4.1 carbon-carbon lyase (5):
p5.00_sc00018_p0120 p5.00_sc00028_p0123 p5.00_sc00094_p0017 p5.00_sc00121_p0010 p5.00_sc00940_p0001

Enzyme classification > EC_4 lyases > EC_4.2 carbon-oxygen lyase (21):
- p5.00_sc00003_p0106
- p5.00_sc00008_p0301
- p5.00_sc00010_p0155
- p5.00_sc00020_p0234
- p5.00_sc00062_p0064
- p5.00_sc00069_p0152
- p5.00_sc00070_p0021
- p5.00_sc00070_p0022
- p5.00_sc00071_p0061
- p5.00_sc00103_p0103
- p5.00_sc00107_p0001
- p5.00_sc00167_p0043
- p5.00_sc00225_p0021
- p5.00_sc00228_p0029
- p5.00_sc00529_p0003
- p5.00_sc00788_p0001
- p5.00_sc01570_p0001
- p5.00_sc15516_p0001
- p5.00_sc15680_p0001
- p5.00_sc20881_p0001
- p5.00_sc31241_p0001

Enzyme classification > EC_4 lyases > EC_4.3 carbon-nitrogen lyase (6):
p5.00_sc00036_p0066 p5.00_sc00074_p0091 p5.00_sc00074_p0092 p5.00_sc00086_p0006 p5.00_sc00203_p0017 p5.00_sc00302_p0006

Enzyme classification > EC_4 lyases > EC_4.4 carbon-sulfur lyase (2):
p5.00_sc01034_p0001, p5.00_sc00002_p0396

Enzyme classification > EC_4 lyases > EC_4.6 phosphorus-oxygen lyase (1):
- p5.00_sc00013_p0037
